Pathway: Riboflavin metabolism - Paludibacterium flexuosum
KEGG pathway pflx00740
Organism: Paludibacterium flexuosum (Prokaryotes > Bacteria > Betaproteobacteria > Paludibacterium)
The steps and any description are KEGG's general ones. This genome's genes are matched to them by orthology.
Only part of this genome's gene assignments is listed here.
Class: Metabolism > Metabolism of cofactors and vitamins

Reactions:
  GTP => 2,5-Diamino-6-(5-phospho-D-ribosylamino)pyrimidin-4(3H)-one. GTP + 4 H2O <=> Formate + 2,5-Diamino-6-(5-phospho-D-ribosylamino)pyrimidin-4(3H)-one + 2 Orthophosphate (R00425, EC 3.5.4.25). Catalysed by 3,4-dihydroxy 2-butanone 4-phosphate synthase / GTP cyclohydrolase II: ribBA (THUN1379_05510).
  D-Ribulose 5-phosphate => L-3,4-Dihydroxybutan-2-one 4-phosphate. D-Ribulose 5-phosphate <=> L-3,4-Dihydroxybutan-2-one 4-phosphate + Formate (R07281, EC 4.1.99.12). Catalysed by 3,4-dihydroxy 2-butanone 4-phosphate synthase / GTP cyclohydrolase II: ribBA.
